Phosphatidylethanolamine biosynthesis in Probosciger aterrimus

Class: Phospholipid metabolism. Proteins placed by automatic annotation (unreviewed entries).

Other members. Genes: Pisd (PROATE_R13466, A0A7K5EY02), Pcyt2 (PROATE_R06426, A0A7K5FZ26)
